Cadherin signaling - Galeopterus variegatus (Sunda flying lemur)
KEGG pathway gvr04519
Organism: Galeopterus variegatus (Sunda flying lemur) (Eukaryotes > Animals > Mammals > Dermoptera)
Derived from the reference map by orthology, which does not show that the pathway is active here.

Interactions and regulation (reference wiring, genes placed by orthology)
- Key: -> activation, -| inhibition, => induced expression, =| repressed expression, --- binding, -+- dissociation, ..> indirect effect, -/- lost interaction, ... state change.
- the complex of WASF1 + ABI2 + BRK1 + NCKAP1/NCKAP1L + CYFIP2/CYFIP1 -> ARPC5 group (ARPC5, ARPC5L, ARPC4, ARPC3, ARPC1A, ARPC1B, ACTR3, ACTR2, ARPC2, 103583591 [ARPC5], 103594572 [ACTR3])
- ARPC5 group -> ACTG1/103593038 [ACTB_G1]
- WNT16 group (WNT16, WNT1, WNT2B, WNT2, WNT3, WNT5B, WNT5A, WNT6, WNT7A, WNT7B, WNT8B, WNT8A, WNT10B, WNT10A, WNT11, WNT9B, WNT9A, 103598980 [WNT4], 103605695 [WNT3], 103607489 [WNT9]) -> the complex of LRP5/LRP6 + FZD9 group (FZD9, FZD10, FZD2, FZD5, FZD3, FZD1, FZD7, FZD4, FZD6)
- the complex of LRP5/LRP6 + FZD9 group -> DVL2/DVL3/DVL1
- DVL2/DVL3/DVL1 -| the complex of GSK3B + AXIN1/AXIN2 + APC/APC2
- CDH2 group (CDH2, CDH3, CDH4, CDH5, CDH7, CDH10, CDH11, CDH12, CDH13, CDH15, CDH16, CDH17, CDH20, CDH19, CDH23, CDH22, CDH1) -+- CTNND1/CTNND2; CTNNB1
- CTNND1/CTNND2 -> VAV3/VAV1/VAV2
- CTNND1/CTNND2 -| RHOA
- VAV3/VAV1/VAV2 -> 103598977 [CDC42]; RAC1/RAC2/RAC3
- RHOA -> ROCK1/ROCK2
- ROCK1/ROCK2 -> CHUK/IKBKB/IKBKG (indirect effect)
- CHUK/IKBKB/IKBKG phosphorylates NFKBIA
- NFKBIA -+- the complex of NFKB1 + RELA
- CTNNB1 -> CTNNB1 (indirect effect)
- CTNNB1 -+- CTNNA2/CTNNA1
- CTNNB1 -> the complex of LEF1 group (LEF1, TCF7, TCF7L2, TCF7L1) + EP300/CREBBP
- CTNNA2/CTNNA1 -| CHUK/IKBKB/IKBKG
- GSK3B -| CTNNB1 (phosphorylation)
- the complex of PCDHAC2 group (PCDHAC2, 103583570 [PCDHA], 103601334 [PCDHA], 103601343 [PCDHA], 103601353 [PCDHA], 103601465 [PCDHA], 103601475 [PCDHA], 103601482 [PCDHA], 103601488 [PCDHA], 103601497 [PCDHA]) + 103587906 [PCDHB] -| PTK2B; PTK2
- PTK2B -| RAC1/RAC2/RAC3
- PTK2B -| GSK3B (phosphorylation)
- RAC1/RAC2/RAC3 -> WASF1
- AXIN1/AXIN2 -> the complex of GSK3B + APC/APC2 + CSNK1A1
- PPP1R1B -| PPP1CB group (PPP1CB, PPP1CA, PPP1CC, 103582032 [PPP1C], 103607967 [PPP1C])
- CDH2 group --- CTNNB1; JUP; CTNND1/CTNND2
- CDH2 group -> EGFR/ERBB2/103604776 [EGFR]; FGFR1; MET; FLT4/KDR; IGF1R; PDGFRA/PDGFRB
- CTNND1/CTNND2 -> ARHGAP35
- ARHGAP35 -| RHOA
- JUP --- CTNNA2/CTNNA1
- CTNNA2/CTNNA1 --- AJUBA/WTIP/LIMD1; ACTG1/103593038 [ACTB_G1]; FMN1 group (FMN1, LIMA1, TJP1, VCL, ACTN1, ACTN4)
- CTNNA2/CTNNA1 -> the complex of WWC1 + NF2
- AJUBA/WTIP/LIMD1 -> the complex of TEAD1 group (TEAD1, TEAD2, TEAD3, 103610372 [TEAD]) + YAP1/WWTR1 (indirect effect)
- AJUBA/WTIP/LIMD1 -| the complex of LATS2/LATS1 + MOB1A/103599369 [MOB1]
- the complex of LATS2/LATS1 + MOB1A/103599369 [MOB1] -| the complex of TEAD1 group + YAP1/WWTR1 (phosphorylation)
- FMN1 group --- ACTG1/103593038 [ACTB_G1]
- CTNNB1 --- CTNNA2/CTNNA1
- WWC1 -> the complex of LATS2/LATS1 + MOB1A/103599369 [MOB1]
- NF2 -> the complex of SAV1/103582510 [SAV1] + STK3/103603673 [STK3]
- the complex of SAV1/103582510 [SAV1] + STK3/103603673 [STK3] -> LATS2/LATS1 (phosphorylation)
- PCDH20 group (PCDH20, PCDH9, PCDH1, 103587872 [PCDHD1], 103592667 [PCDHD1]) -| PPP1CB group; CTNNB1
- PCDH17 group (PCDH17, PCDH8, PCDH19, PCDH12, PCDH10, PCDH18) -> the complex of GSK3B + APC/APC2 + CSNK1A1 (indirect effect)
- PCDH17 group -> TAOK1/TAOK3/TAOK2
- PCDH17 group --- CDH2/CDH11
- TAOK1/TAOK3/TAOK2 -> MAP2K3 (phosphorylation)
- MAP2K3 -> MAPK12 group (MAPK12, MAPK11, MAPK13, MAPK14) (phosphorylation)
- MAPK12 group -> the complex of CDH2 + PCDH17 group + TAOK1/TAOK3/TAOK2
- EGFR/ERBB2/103604776 [EGFR] -> RRAS2 group (RRAS2, MRAS, HRAS, KRAS, NRAS, RRAS) (indirect effect)
- RRAS2 group -> RAF1
- RAF1 -> MAP2K1/MAP2K2 (phosphorylation)
- MAP2K1/MAP2K2 -> MAPK1/MAPK3 (phosphorylation)
- PCDH17 group --- CDH2; the complex of WASF1 + ABI2 + BRK1 + NCKAP1/NCKAP1L + CYFIP2/CYFIP1
- the complex of WASF1 + ABI2 + BRK1 + NCKAP1/NCKAP1L + CYFIP2/CYFIP1 -> ARPC5 group
- ACTG1/103593038 [ACTB_G1] -> CDH2; GABRR2 group (GABRR2, GABRR1, GABRR3, GABRA2, GABRA1, GABRA6, GABRA4, GABRB1, GABRD, GABRE, GABRG1, GABRP, GABRQ, 103609465 [GABRA], 103591492 [GABRB], 103606393 [GABRG]) (indirect effect)
- PCDH17 group --- GABRR2 group
- DSG1 --- ERBIN
- ERBIN -| SHOC2
- SHOC2 -> RRAS2 group
- DSG3 --- 103581653 [PKP1]
- 103581653 [PKP1] -| the complex of YWHAZ group (YWHAZ, YWHAQ, YWHAB, YWHAE, YWHAH, YWHAG, 103589630 [YWHAB_Q_Z]) + YAP1/WWTR1
- PKP2 -> YAP1/WWTR1 (indirect effect)
- CDH23 --- USH1C/USH1G
- USH1C/USH1G --- MYO1D group (MYO1D, MYO1G, MYO1A, MYO1H, MYO1F, MYO1B, MYO1C, 103602026 [MYO1], 103600264 [MYO7A])
- WNT16 group -> the complex of LRP5/LRP6 + FZD9 group
- the complex of LRP5/LRP6 + FZD9 group -> CTNNB1 (indirect effect)
- CTNNB1 -> the complex of LEF1 group + EP300/CREBBP
- the complex of DSG4 group (DSG4, DSG1, DSG2, DSG3) + DSC1/DSC2/DSC3 --- the complex of PKP3/PKP2/103581653 [PKP1] + DSP + JUP
- the complex of DSG4 group + DSC1/DSC2/DSC3 -> GJA1; SCN3B group (SCN3B, SCN1B, SCN2B, SCN4B, SCN5A) (indirect effect)
- the complex of PKP3/PKP2/103581653 [PKP1] + DSP + JUP --- KRT32 group (KRT32, KRT35, KRT36, KRT13, KRT15, KRT14, KRT16, KRT18, KRT12, KRT28, KRT27, KRT26, KRT25, KRT20, KRT40, KRT39, KRT23, KRT80, KRT7, KRT4, KRT79, KRT78, KRT8, KRT72, KRT71, KRT83, KRT84, KRT82, KRT77, KRT1, KRT2, KRT73, DES, VIM, 103584175 [KRT1], 103589163 [KRT1], 103589167 [KRT1], 103589168 [KRT1], 103601643 [KRT1], 103601645 [KRT1], 103605264 [KRT1], 103605267 [KRT1], 103605269 [KRT1], 103582190 [KRT2], 103592210 [KRT2], 103592231 [KRT2], 103605673 [KRT2], 103605674 [KRT2], 103605675 [KRT2], 103605676 [KRT2], 103607678 [KRT2], 103607680 [KRT2], 103607681 [KRT2], 103607682 [KRT2], 103607683 [KRT2], 103607684 [KRT2], 103608919 [KRT2])
- JUP -| CTNNB1
- DCHS1/103601717 [DCHS1_2] --- 103597192 [FAT4]
- 103597192 [FAT4] --- AMOTL2/AMOTL1; the complex of MPDZ + PALS1; ATN1/103599757 [RERE]
- CELSR3/CELSR2/103604451 [CELSR1] --- the complex of CELSR3/CELSR2/103604451 [CELSR1] + VANGL2/VANGL1
- FAT1/FAT2 --- ATN1/103599757 [RERE]; ABI2 group (ABI2, NCKAP1, NCKAP1L, CYFIP2, CYFIP1, BRK1, WASF1); EVL/ENAH/VASP
- VANGL2/VANGL1 -> PRICKLE4 group (PRICKLE4, PRICKLE1, PRICKLE3, PRICKLE2)
- WNT5B/WNT5A/WNT11 -> the complex of CELSR3/CELSR2/103604451 [CELSR1] + FZD9 group
- the complex of CELSR3/CELSR2/103604451 [CELSR1] + FZD9 group -> the complex of DVL2/DVL3/DVL1 + ANKRD6
- the complex of DVL2/DVL3/DVL1 + ANKRD6 -> DAAM1/DAAM2
- the complex of DVL2/DVL3/DVL1 + ANKRD6 -> RAC1/RAC2/RAC3 (indirect effect)
- DAAM1/DAAM2 -+- RHOA
- RHOA -> MAPK8 group (MAPK8, MAPK9, 103582610 [JNK], 103603521 [JNK]) (indirect effect)
- RAC1/RAC2/RAC3 -> MAPK8 group (indirect effect)

Genes
- WNT2B (103593776): protein Wnt-2b [K00182]
- WNT2 (103597215): protein Wnt-2 [K00182]
- WNT3 (103597574): proto-oncogene Wnt-3 [K00312]
- 103605695: wingless-type MMTV integration site family, member 3 [K00312]
- 103598980: wingless-type MMTV integration site family, member 4 [K00408]
- WNT5B (103590234): protein Wnt-5b [K00444]
- WNT5A (103597246): protein Wnt-5a isoform X1 [K00444]
- WNT6 (103600246): protein Wnt-6 isoform X1 [K00445]
- WNT7A (103590674): protein Wnt-7a [K00572]
- WNT7B (103609951): protein Wnt-7b [K00572]
- WNT8B (103588804): protein Wnt-8b [K00714]
- WNT8A (103605402): protein Wnt-8a [K00714]
- WNT9B (103597576): protein Wnt-9b [K01064]
- WNT9A (103605697): protein Wnt-9a [K01064]
- 103607489: wingless-type MMTV integration site family, member 9 [K01064]
- WNT10B (103588855): protein Wnt-10b [K01357]
- WNT10A (103600247): protein Wnt-10a [K01357]
- WNT11 (103590450): protein Wnt-11 [K01384]
- WNT16 (103605007): protein Wnt-16 isoform X1 [K01558]
- APC (103586841): adenomatous polyposis coli protein isoform X1 [K02085]
- APC2 (103608971): adenomatous polyposis coli protein 2 [K02085]
- CTNNB1 (103600945): catenin beta-1 isoform X1 [K02105]
- AXIN1 (103604797): axin-1 isoform X1 [K02157]
- FZD2 (103595017): frizzled-2 [K02235]
- FZD3 (103604077): frizzled-3 [K02329]
- DVL2 (103591440): segment polarity protein dishevelled homolog DVL-2 [K02353]
- DVL3 (103593898): segment polarity protein dishevelled homolog DVL-3 isoform X1 [K02353]
- DVL1 (103594862): segment polarity protein dishevelled homolog DVL-1 [K02353]
- FZD4 (103590315): frizzled-4 [K02354]
- FZD5 (103586698): frizzled-5 [K02375]
- FZD6 (103594788): frizzled-6 [K02376]
- FZD1 (103596055): frizzled-1 [K02432]
- FZD7 (103597620): LOW QUALITY PROTEIN: frizzled-7 [K02432]
- NFKB1 (103597025): nuclear factor NF-kappa-B p105 subunit [K02580]
- TCF7 (103592399): transcription factor 7 isoform X1 [K02620]
- HRAS (103610513): GTPase HRas isoform X1 [K02833]
- FZD9 (103596654): frizzled-9 [K02842]
- FZD10 (103596735): frizzled-10 [K02842]
- LRP5 (103588008): low-density lipoprotein receptor-related protein 5 [K03068]
- LRP6 (103594136): low-density lipoprotein receptor-related protein 6 [K03068]
- GSK3B (103595392): glycogen synthase kinase-3 beta isoform X1 [K03083; EC 2.7.11.26]
- WNT1 (103588854): proto-oncogene Wnt-1 [K03209]
- EGFR (103595295): epidermal growth factor receptor [K04361; EC 2.7.10.1]
- 103604776: epidermal growth factor receptor-like [K04361; EC 2.7.10.1]
- FGFR1 (103598755): fibroblast growth factor receptor 1 [K04362; EC 2.7.10.1]
- PDGFRA (103589787): platelet-derived growth factor receptor alpha [K04363; EC 2.7.10.1]
- RAF1 (103590618): RAF proto-oncogene serine/threonine-protein kinase [K04366; EC 2.7.11.1]
- MAP2K1 (103596129): dual specificity mitogen-activated protein kinase kinase 1 [K04368; EC 2.7.12.2]
- MAP2K2 (103600170): dual specificity mitogen-activated protein kinase kinase 2 isoform X1 [K04369; EC 2.7.12.2]
- MAPK1 (103592192): mitogen-activated protein kinase 1 [K04371; EC 2.7.11.24]
- MAPK3 (103600324): mitogen-activated protein kinase 3 [K04371; EC 2.7.11.24]
- AXIN2 (103597471): axin-2 isoform X1 [K04385]
- RAC1 (103594082): ras-related C3 botulinum toxin substrate 1 [K04392]
- 103598977: cell division control protein 42 homolog isoform X1 [K04393]
- STK3 (103593030): serine/threonine-protein kinase 3 [K04412]
- 103603673: serine/threonine-protein kinase 3-like [K04412]
- TAOK1 (103585407): serine/threonine-protein kinase TAO1 [K04429; EC 2.7.11.1]
- TAOK3 (103596885): serine/threonine-protein kinase TAO3 isoform X1 [K04429; EC 2.7.11.1]
- TAOK2 (103600311): serine/threonine-protein kinase TAO2 isoform X1 [K04429; EC 2.7.11.1]
- MAP2K3 (103599172): dual specificity mitogen-activated protein kinase kinase 3 [K04432; EC 2.7.12.2]
- 103582610: mitogen-activated protein kinase 9-like isoform X1 [K04440; EC 2.7.11.24]
- MAPK8 (103585627): mitogen-activated protein kinase 8 [K04440; EC 2.7.11.24]
- 103603521: mitogen-activated protein kinase 10 [K04440; EC 2.7.11.24]
- MAPK9 (103606635): mitogen-activated protein kinase 9 isoform X1 [K04440; EC 2.7.11.24]
- MAPK12 (103587477): mitogen-activated protein kinase 12 isoform X1 [K04441; EC 2.7.11.24]
- MAPK11 (103587478): mitogen-activated protein kinase 11 isoform X1 [K04441; EC 2.7.11.24]
- MAPK13 (103607428): mitogen-activated protein kinase 13 isoform X1 [K04441; EC 2.7.11.24]
- MAPK14 (103607442): mitogen-activated protein kinase 14 isoform X1 [K04441; EC 2.7.11.24]
- CHUK (103588798): inhibitor of nuclear factor kappa-B kinase subunit alpha [K04467; EC 2.7.11.10]
- TCF7L1 (103585949): transcription factor 7-like 1 isoform X1 [K04490]
- TCF7L2 (103589124): transcription factor 7-like 2 isoform X1 [K04491]
- LEF1 (103593743): lymphoid enhancer-binding factor 1 isoform X1 [K04492]
- EP300 (103591893): histone acetyltransferase p300 [K04498; EC 2.3.1.48]
- CREBBP (103595030): CREB-binding protein isoform X1 [K04498; EC 2.3.1.48]
- PSEN1 (103599728): presenilin-1 isoform X1 [K04505; EC 3.4.23.-]
- VANGL2 (103600419): vang-like [K04510]
- VANGL1 (103606139): vang-like [K04510]
- PRICKLE4 (103587464): prickle [K04511]
- PRICKLE1 (103588734): prickle [K04511]
- PRICKLE3 (103602711): prickle [K04511]
- PRICKLE2 (103603196): prickle [K04511]
- DAAM1 (103593011): disheveled-associated activator of morphogenesis 1 isoform X1 [K04512]
- DAAM2 (103603335): disheveled-associated activator of morphogenesis 2 [K04512]
- RHOA (103584948): transforming protein RhoA [K04513]
- ROCK1 (103592848): rho-associated protein kinase 1 [K04514; EC 2.7.11.39]
- PSEN2 (103600283): presenilin-2 [K04522; EC 3.4.23.-]
- 103604451: cadherin EGF LAG seven-pass G-type receptor 1 [K04600]
- CELSR2 (103585458): cadherin EGF LAG seven-pass G-type receptor 2 [K04601]
- CELSR3 (103584924): cadherin EGF LAG seven-pass G-type receptor 3 [K04602]
- NFKBIA (103591436): LOW QUALITY PROTEIN: NF-kappa-B inhibitor alpha [K04734]
- RELA (103595334): transcription factor p65 [K04735]
- SCN5A (103586044): voltage-gated sodium channel type V alpha [K04838]
- SCN1B (103596677): voltage-gated sodium channel type I beta [K04845]
- SCN2B (103609659): voltage-gated sodium channel type II beta [K04846]
- SCN3B (103603283): voltage-gated sodium channel type III beta [K04847]
- SCN4B (103609657): voltage-gated sodium channel type IV beta [K04848]
- ERBB2 (103605206): receptor tyrosine-protein kinase erbB-2 [K05083; EC 2.7.10.1]
- IGF1R (103595208): insulin-like growth factor 1 receptor isoform X1 [K05087; EC 2.7.10.1]
- PDGFRB (103585042): platelet-derived growth factor receptor beta isoform X1 [K05089; EC 2.7.10.1]
- FLT4 (103590309): vascular endothelial growth factor receptor 3 [K05097; EC 2.7.10.1]
- KDR (103603020): vascular endothelial growth factor receptor 2 [K05098; EC 2.7.10.1]
- MET (103597189): hepatocyte growth factor receptor [K05099; EC 2.7.10.1]
- RYK (103593158): tyrosine-protein kinase RYK [K05128; EC 2.7.10.1]
- GABRA2 (103592516): gamma-aminobutyric acid receptor subunit alpha-2 isoform X1 [K05175]
- GABRA1 (103594052): gamma-aminobutyric acid receptor subunit alpha-1 [K05175]
- GABRA6 (103594053): gamma-aminobutyric acid receptor subunit alpha-6 [K05175]
- GABRA4 (103600150): gamma-aminobutyric acid receptor subunit alpha-4 [K05175]
- 103609465: gamma-aminobutyric acid receptor subunit alpha [K05175]
- 103591492: gamma-aminobutyric acid receptor subunit beta [K05181]
- GABRB1 (103596534): gamma-aminobutyric acid receptor subunit beta-1 [K05181]
- GABRD (103604296): gamma-aminobutyric acid receptor subunit delta [K05184]
- GABRE (103607131): gamma-aminobutyric acid receptor subunit epsilon [K05185]
- GABRG1 (103601791): gamma-aminobutyric acid receptor subunit gamma-1 [K05186]
- 103606393: gamma-aminobutyric acid receptor subunit gamma [K05186]
- GABRP (103605647): gamma-aminobutyric acid receptor subunit pi isoform X1 [K05189]
- GABRR2 (103586085): gamma-aminobutyric acid receptor subunit rho-2 [K05190]
- GABRR1 (103597404): gamma-aminobutyric acid receptor subunit rho-1 [K05190]
- GABRR3 (103599653): gamma-aminobutyric acid receptor subunit rho-3 [K05190]
- GABRQ (103610927): gamma-aminobutyric acid receptor subunit theta [K05192]
- ATN1 (103586400): atrophin-1 (dentatorubral-pallidoluysian atrophy protein) [K05626]
- 103599757: arginine-glutamic acid dipeptide repeats protein [K05628]
- CDH1 (103585943): cadherin-1 [K05689]
- CTNND1 (103596315): catenin delta-1 isoform X1 [K05690]
- CTNNA2 (103592403): catenin alpha-2 [K05691]
- CTNNA1 (103602369): catenin alpha-1 isoform X1 [K05691]
- ACTG1 (103587384): actin, cytoplasmic 2 [K05692]
- 103593038: actin, cytoplasmic 1 [K05692]
- ACTN1 (103591293): alpha-actinin-1 isoform X1 [K05699]
- ACTN4 (103591478): alpha-actinin-4 [K05699]
- VCL (103595124): vinculin isoform X1 [K05700]
- TJP1 (103589205): tight junction protein ZO-1 isoform X1 [K05701]
- PTK2 (103587023): focal adhesion kinase 1 isoform X1 [K05725; EC 2.7.10.2]
- VAV3 (103597255): guanine nucleotide exchange factor VAV3 [K05730]
- VAV1 (103599527): proto-oncogene vav [K05730]
- VAV2 (103607777): guanine nucleotide exchange factor VAV2 [K05730]
- ARHGAP35 (103592989): rho GTPase-activating protein 35 [K05732]
- ENAH (103586691): protein enabled homolog [K05746]
- CYFIP2 (103591888): cytoplasmic FMR1-interacting protein 2 [K05749]
- CYFIP1 (103599473): cytoplasmic FMR1-interacting protein 1 isoform X1 [K05749]
- NCKAP1 (103584912): nck-associated protein 1 [K05750]
- NCKAP1L (103603580): nck-associated protein 1-like [K05750]
- ABI2 (103598271): abl interactor 2 isoform X1 [K05751]
- BRK1 (103607321): protein BRICK1 [K05752]
- WASF1 (103589521): wiskott-Aldrich syndrome protein family member 1 [K05753]
- 103583591: actin related protein 2/3 complex, subunit 5 [K05754]
- ARPC5 (103586641): actin-related protein 2/3 complex subunit 5 [K05754]
- ARPC5L (103595276): actin-related protein 2/3 complex subunit 5-like protein [K05754]
- ARPC4 (103594278): actin-related protein 2/3 complex subunit 4 [K05755]
- ARPC3 (103588681): actin-related protein 2/3 complex subunit 3 [K05756]
- ARPC1A (103602067): actin-related protein 2/3 complex subunit 1A [K05757]
- ARPC1B (103602068): actin-related protein 2/3 complex subunit 1B isoform X1 [K05757]
- ARPC2 (103588903): actin-related protein 2/3 complex subunit 2 [K05758]
- PTK2B (103595200): protein-tyrosine kinase 2-beta [K05871; EC 2.7.10.2]
- PALS1 (103593354): MAGUK p55 subfamily member 5 [K06091]
- MPDZ (103603823): multiple PDZ domain protein [K06095]
- AMOTL2 (103586870): angiomotin like [K06104]
- AMOTL1 (103592761): angiomotin like [K06104]
- PSENEN (103592824): gamma-secretase subunit PEN-2 isoform X1 [K06170]
- NCSTN (103600422): nicastrin [K06171]
- APH1B (103587416): gamma-secretase subunit APH-1B [K06172]
- APH1A (103600504): gamma-secretase subunit APH-1A [K06172]
- 103582032: LOW QUALITY PROTEIN: serine/threonine-protein phosphatase PP1-beta catalytic subunit-like [K06269; EC 3.1.3.16]
- PPP1CB (103585436): serine/threonine-protein phosphatase PP1-beta catalytic subunit [K06269; EC 3.1.3.16]
- PPP1CA (103589995): LOW QUALITY PROTEIN: serine/threonine-protein phosphatase PP1-alpha catalytic subunit [K06269; EC 3.1.3.16]
- PPP1CC (103598453): serine/threonine-protein phosphatase PP1-gamma catalytic subunit isoform X1 [K06269; EC 3.1.3.16]
- 103607967: LOW QUALITY PROTEIN: serine/threonine-protein phosphatase PP1-beta catalytic subunit-like [K06269; EC 3.1.3.16]
- VASP (103594528): vasodilator-stimulated phosphoprotein [K06274]
- CDH5 (103582625): cadherin-5 [K06533]
- YWHAE (103608509): 14-3-3 protein epsilon [K06630]
- MOB1A (103596282): MOB kinase activator 1 [K06685]
- 103599369: MOB kinase activator 1 [K06685]
- ADAM10 (103608716): disintegrin and metalloproteinase domain-containing protein 10 [K06704; EC 3.4.24.81]
- CDH2 (103587968): cadherin-2 [K06736]
- CDH3 (103586460): cadherin 3, type 1, P-cadherin [K06796]
- CDH4 (103588753): cadherin 4, type 1, R-cadherin [K06797]
- CDH7 (103587890): cadherin 7, type 2 [K06799]
- CDH10 (103592184): cadherin 10, type 2, T2-cadherin [K06802]
- CDH11 (103589090): cadherin 11, type 2, OB-cadherin [K06803]
- CDH12 (103598857): cadherin 12, type 2, N-cadherin 2 [K06804]
- CDH19 (103595781): cadherin 19, type 2 [K06806]
- CDH20 (103586300): cadherin 20, type 2 [K06807]
- CDH13 (103584385): cadherin-13 [K06808]
- CDH15 (103581574): cadherin 15, M-cadherin [K06809]
- CDH16 (103591638): cadherin 16, KSP-cadherin [K06810]
- CDH17 (103607748): cadherin 17, LI cadherin [K06811]
- CDH22 (103589590): cadherin 22 [K06812]
- CDH23 (103598568): cadherin 23 [K06813]
- IKBKB (103589266): inhibitor of nuclear factor kappa-B kinase subunit beta [K07209; EC 2.7.11.10]
- IKBKG (103604367): NF-kappa-B essential modulator [K07210]
- GJA1 (103585848): gap junction alpha-1 protein [K07372]
- DSG1 (103598120): desmoglein 1 [K07596]
- DSG2 (103588048): desmoglein 2 [K07597]
- DSG3 (103598113): desmoglein 3 [K07598]
- DSG4 (103598121): desmoglein 4 [K07599]
- DSC1 (103597536): desmocollin 1 [K07600]
- DSC2 (103597534): desmocollin-2 isoform X1 [K07601]
- DSC3 (103597533): desmocollin 3 [K07602]
- 103584175: keratin, type I cytoskeletal 24-like [K07604]
- KRT32 (103587943): keratin, type I cuticular Ha2 [K07604]
- KRT35 (103587944): keratin, type I cuticular Ha5 [K07604]
- KRT36 (103587945): keratin, type I cuticular Ha6 isoform X1 [K07604]
- KRT13 (103587946): keratin, type I cytoskeletal 13 isoform X1 [K07604]
- KRT15 (103589162): keratin, type I cytoskeletal 15 [K07604]
- 103589163: keratin, type I cytoskeletal 19-like [K07604]
- KRT14 (103589164): keratin, type I cytoskeletal 14 isoform X1 [K07604]
- KRT16 (103589165): keratin, type I cytoskeletal 16 [K07604]
- 103589167: keratin, type I cytoskeletal 17 [K07604]
- 103589168: LOW QUALITY PROTEIN: keratin, type I cytoskeletal 42-like [K07604]
- KRT18 (103592232): keratin, type I cytoskeletal 18 [K07604]
- KRT12 (103601636): keratin, type I cytoskeletal 12 isoform X1 [K07604]
- KRT28 (103601637): keratin, type I cytoskeletal 28 [K07604]
- KRT27 (103601640): LOW QUALITY PROTEIN: keratin, type I cytoskeletal 27 [K07604]
- KRT26 (103601641): keratin, type I cytoskeletal 26 [K07604]
- KRT25 (103601642): keratin, type I cytoskeletal 25 [K07604]
- 103601643: LOW QUALITY PROTEIN: keratin, type I cytoskeletal 24-like [K07604]
- KRT20 (103601644): keratin, type I cytoskeletal 20 [K07604]
- 103601645: keratin, type I cytoskeletal 24-like [K07604]
- 103605264: keratin, type I cuticular Ha1 isoform X1 [K07604]
- 103605267: keratin, type I cuticular Ha1-like [K07604]
- 103605269: keratin, type I cuticular Ha3-I-like [K07604]
- KRT40 (103610166): keratin, type I cytoskeletal 40 isoform X1 [K07604]
- KRT39 (103610167): keratin, type I cytoskeletal 39 [K07604]
- KRT23 (103610651): keratin, type I cytoskeletal 23 [K07604]
- 103582190: keratin, type II cytoskeletal 1-like [K07605]
- KRT80 (103585221): keratin, type II cytoskeletal 80 [K07605]
- KRT7 (103585236): keratin, type II cytoskeletal 7 [K07605]
- 103592210: keratin, type II cytoskeletal 2 oral-like [K07605]
- KRT4 (103592211): keratin, type II cytoskeletal 4 [K07605]
- KRT79 (103592212): keratin, type II cytoskeletal 79 [K07605]
- KRT78 (103592213): keratin, type II cytoskeletal 78 [K07605]
- KRT8 (103592214): keratin, type II cytoskeletal 8 [K07605]
- 103592231: keratin, type II cytoskeletal 2 oral-like [K07605]
- KRT72 (103605671): keratin, type II cytoskeletal 72 [K07605]
- KRT71 (103605672): keratin, type II cytoskeletal 71 [K07605]
- 103605673: keratin, type II cytoskeletal 5 [K07605]
- 103605674: keratin, type II cytoskeletal 6A [K07605]
- 103605675: LOW QUALITY PROTEIN: keratin, type II cytoskeletal 6A-like [K07605]
- 103605676: keratin, type II cytoskeletal 74-like [K07605]
- KRT83 (103607675): keratin, type II cuticular Hb3 [K07605]
- KRT84 (103607676): keratin, type II cuticular Hb4 [K07605]
- KRT82 (103607677): keratin, type II cuticular Hb2 [K07605]
- 103607678: keratin, type II cytoskeletal 5-like [K07605]
- 103607680: putative keratin-87 protein [K07605]
- 103607681: keratin, type II cuticular Hb6-like [K07605]
- 103607682: LOW QUALITY PROTEIN: keratin, type II cuticular Hb5-like [K07605]
- 103607683: keratin, type II cuticular Hb5 [K07605]
- 103607684: keratin, type II cytoskeletal 75-like [K07605]
- KRT77 (103608917): keratin, type II cytoskeletal 1b [K07605]
- KRT1 (103608918): keratin, type II cytoskeletal 1 [K07605]
- 103608919: keratin, type II cytoskeletal 2 oral-like [K07605]
- KRT2 (103609799): keratin, type II cytoskeletal 2 epidermal isoform X1 [K07605]
- KRT73 (103609801): keratin, type II cytoskeletal 73 [K07605]
- VIM (103598490): vimentin [K07606]
- DES (103596778): desmin [K07610]
- KRAS (103599501): GTPase KRas [K07827]
- NRAS (103589329): GTPase NRas [K07828]
- RRAS (103592600): ras-related protein R-Ras [K07829]
- RRAS2 (103600364): ras-related protein R-Ras2 [K07830]
- MRAS (103604133): ras-related protein M-Ras isoform X1 [K07831]
- RAC2 (103606391): ras-related C3 botulinum toxin substrate 2 [K07860]
- RAC3 (103593345): ras-related C3 botulinum toxin substrate 3 [K07861]
- LATS2 (103591252): serine/threonine-protein kinase LATS2 [K08791; EC 2.7.11.1]
- LATS1 (103602982): serine/threonine-protein kinase LATS1 [K08791; EC 2.7.11.1]
- CSNK1A1 (103597115): casein kinase I isoform alpha isoform X1 [K08957; EC 2.7.11.1]
- TEAD1 (103591688): transcriptional enhancer factor [K09448]
- TEAD2 (103592615): transcriptional enhancer factor [K09448]
- TEAD3 (103601295): transcriptional enhancer factor [K09448]
- 103610372: transcriptional enhancer factor [K09448]
- JUP (103589174): junction plakoglobin [K10056]
- MYO1D (103589193): unconventional myosin-Id isoform X1 [K10356]
- MYO1G (103589739): unconventional myosin-Ig [K10356]
- MYO1A (103596106): unconventional myosin-Ia isoform X1 [K10356]
- MYO1H (103599376): unconventional myosin-Ih [K10356]
- MYO1F (103599773): unconventional myosin-If [K10356]
- 103602026: LOW QUALITY PROTEIN: unconventional myosin-If-like [K10356]
- MYO1B (103603078): unconventional myosin-Ib [K10356]
- MYO1C (103608440): unconventional myosin-Ic [K10356]
- 103600264: myosin VIIa [K10359]
- FMN1 (103596476): formin 1 [K10367]
- DSP (103596455): desmoplakin isoform X1 [K10381]
- 103581653: plakophilin 1 [K10387]
- PKP2 (103593632): plakophilin 2 [K12642]
- ERBIN (103610934): erbb2-interacting protein [K12796]
- PPP1R1B (103591188): LOW QUALITY PROTEIN: protein phosphatase 1 regulatory subunit 1B [K15494]
- YWHAZ (103587665): 14-3-3 protein zeta/delta [K16197]
- 103589630: 14-3-3 protein zeta/delta-like [K16197]
- YWHAQ (103604112): 14-3-3 protein theta [K16197]
- YWHAB (103604426): 14-3-3 protein beta/alpha [K16197]
- YWHAH (103585451): 14-3-3 protein eta isoform X1 [K16198]
- YWHAG (103610391): 14-3-3 protein gamma [K16198]
- 103583570: protocadherin alpha-10-like [K16493]
- PCDHAC2 (103597184): protocadherin alpha-C2 [K16493]
- 103601334: protocadherin alpha-12 [K16493]
- 103601343: protocadherin alpha-2-like [K16493]
- 103601353: protocadherin alpha-1 [K16493]
- 103601465: uncharacterized protein LOC103601465 [K16493]
- 103601475: protocadherin alpha-11-like [K16493]
- 103601482: protocadherin alpha-8-like [K16493]
- 103601488: protocadherin alpha-4 [K16493]
- 103601497: protocadherin alpha-3-like [K16493]
- 103587906: protocadherin beta-16 [K16494]
- 103587872: protocadherin-11 X-linked [K16498]
- PCDH20 (103588676): protocadherin-20 [K16498]
- 103592667: protocadherin-7 [K16498]
- PCDH9 (103598919): protocadherin-9 [K16498]
- PCDH1 (103603878): protocadherin-1 [K16498]
- PCDH17 (103594388): protocadherin 12/17/18, delta 2 [K16499]
- PCDH8 (103599805): protocadherin 12/17/18, delta 2 [K16499]
- PCDH19 (103601536): protocadherin 12/17/18, delta 2 [K16499, K28837]
- PCDH12 (103603881): protocadherin 12/17/18, delta 2 [K16499]
- PCDH10 (103608522): protocadherin 12/17/18, delta 2 [K16499]
- PCDH18 (103609052): protocadherin 12/17/18, delta 2 [K16499]
- FAT1 (103594226): protocadherin Fat 1 [K16506]
- FAT2 (103594460): protocadherin Fat 2 [K16506]
- DCHS1 (103597711): protocadherin-16/23 [K16507]
- 103601717: protocadherin-16/23 [K16507]
- 103597192: protocadherin Fat 4 [K16669]
- AJUBA (103585562): LIM domain-containing protein ajuba isoform X1 [K16682]
- WTIP (103592109): Wilms tumor protein 1-interacting protein [K16682]
- LIMD1 (103606590): LIM domain-containing protein 1 [K16682]
- NF2 (103592713): merlin [K16684]
- WWC1 (103590209): protein KIBRA [K16685]
- 103582510: scaffold protein salvador [K16686]
- SAV1 (103589428): scaffold protein salvador [K16686]
- YAP1 (103586683): transcriptional coactivator YAP1 [K16687]
- WWTR1 (103599155): WW domain-containing transcription regulator protein 1 [K16820]
- ACTR2 (103601754): actin-related protein 2 isoform X1 [K17260]
- ROCK2 (103590666): rho-associated protein kinase 2 [K17388; EC 2.7.11.39]
- 103594572: actin-related protein 3B isoform X1 [K18584]
- ACTR3 (103597840): actin-related protein 3 [K18584]
- SHOC2 (103587668): leucine-rich repeat protein SHOC2 [K19613]
- ANKRD6 (103586080): ankyrin repeat domain-containing protein 6 isoform X1 [K21435]
- USH1C (103596137): harmonin [K21877]
- USH1G (103609206): Usher syndrome type-1G protein [K21878]
- TMC7 (103594411): transmembrane channel-like protein 7 [K21988]
- TMC2 (103605075): transmembrane channel-like protein 2 [K21988]
- TMC4 (103606868): transmembrane channel-like protein 4 [K21988]
- LIMA1 (103599017): LIM domain and actin-binding protein 1 [K23026]
- EVL (103606265): Ena/VASP-like protein [K23487]
- CTNND2 (103586932): catenin delta-2 [K23491]
- CIB2 (103601849): calcium and integrin-binding protein 2 [K23837]
- LHFPL1 (103593313): LHFPL tetraspan subfamily member protein [K23893]
- LHFPL6 (103599607): LHFPL tetraspan subfamily member protein [K23893]
- 103603177: LHFPL tetraspan subfamily member protein [K23893]
- LHFPL2 (103604740): LHFPL tetraspan subfamily member protein [K23893]
- 103606261: LHFPL tetraspan subfamily member protein [K23893]
- LHFPL5 (103607485): LHFPL tetraspan subfamily member protein [K23893]
- LHFPL4 (103609376): LHFPL tetraspan subfamily member protein [K23893]
- TMIE (103591238): transmembrane inner ear expressed protein [K23907]
- PKP3 (103606189): plakophilin 3 [K28841]
